Manes.01G263300 targets
Manihot esculenta, PlantRegMap

Method: promoter scan with the factor's binding motif, no further support

Genes with the motif in their promoter (1650):
Manes.16G126900, Manes.11G159900, Manes.08G070000, Manes.07G107000, Manes.10G062200, Manes.11G026200, Manes.11G032600, Manes.04G159700, Manes.08G173900, Manes.17G012900, Manes.14G073800, Manes.15G023500, Manes.06G134500, Manes.18G072100, Manes.03G116000, Manes.16G129600, Manes.03G135300, Manes.16G021700, Manes.09G136800, Manes.S020400, Manes.02G087800, Manes.16G134800, Manes.14G034100, Manes.02G002600, Manes.08G001500,
Manes.16G100700, Manes.07G005200, Manes.S078600, Manes.04G133900, Manes.04G080900, Manes.01G040500, Manes.18G065700, Manes.01G158300, Manes.05G145900, Manes.06G176000, Manes.05G113800, Manes.01G193200, Manes.15G072400, Manes.12G023100, Manes.02G126400, Manes.16G137500, Manes.06G173800, Manes.04G139200, Manes.08G009200, Manes.15G022800, Manes.10G040500, Manes.06G057600, Manes.05G152500, Manes.05G117500, Manes.14G006300,
Manes.17G045600, Manes.13G099900, Manes.05G194100, Manes.05G084700, Manes.05G129700, Manes.01G220400, Manes.16G028500, Manes.13G020800, Manes.16G008700, Manes.16G110700, Manes.10G122900, Manes.01G260500, Manes.13G049800, Manes.11G044700, Manes.06G047600, Manes.13G136500, Manes.16G122800, Manes.04G077000, Manes.17G053300, Manes.14G097600, Manes.12G019600, Manes.03G090200, Manes.S069700, Manes.12G102000, Manes.04G121100,
Manes.09G112700, Manes.12G016400, Manes.08G037100, Manes.14G153000, Manes.03G020000, Manes.06G064100, Manes.11G058500, Manes.S064600, Manes.02G133600, Manes.01G247400, Manes.16G042600, Manes.02G038600, Manes.10G150200, Manes.17G046000, Manes.10G129000, Manes.03G169700, Manes.13G113400, Manes.05G058800, Manes.18G029300, Manes.08G166500, Manes.15G155600, Manes.17G112000, Manes.03G192000, Manes.06G018800, Manes.18G039500,
Manes.01G214000, Manes.09G060200, Manes.13G077600, Manes.09G147000, Manes.05G157500, Manes.05G050900, Manes.01G200900, Manes.07G022400, Manes.11G000900, Manes.16G085300, Manes.05G046500, Manes.08G036300, Manes.03G209300, Manes.11G010000, Manes.01G106200, Manes.18G139100, Manes.08G154700, Manes.01G104100, Manes.08G037000, Manes.04G114800, Manes.08G022500, Manes.01G207700, Manes.08G123400, Manes.18G123200, Manes.09G182600,
Manes.05G196400, Manes.06G112500, Manes.05G095600, Manes.02G096100, Manes.08G087700, Manes.11G004400, Manes.14G141700, Manes.03G026800, Manes.17G123300, Manes.11G016200, Manes.07G064100, Manes.13G115100, Manes.18G007600, Manes.03G105000, Manes.12G107000, Manes.06G156800, Manes.09G151900, Manes.05G163400, Manes.14G092300, Manes.14G022800, Manes.13G022900, Manes.06G022300, Manes.13G034700, Manes.03G020300, Manes.13G051600,
Manes.18G031400, Manes.17G077900, Manes.12G048100, Manes.18G035200, Manes.09G135400, Manes.07G099600, Manes.10G039700, Manes.12G020500, Manes.03G013800, Manes.16G113200, Manes.S065800, Manes.02G156800, Manes.05G201700, Manes.10G128000, Manes.13G072800, Manes.09G173200, Manes.15G145100, Manes.08G004700, Manes.03G121600, Manes.11G061100, Manes.08G169500, Manes.16G133700, Manes.10G073000, Manes.02G171300, Manes.01G090100,
Manes.04G052500, Manes.04G140900, Manes.05G137100, Manes.08G138300, Manes.15G079100, Manes.08G015500, Manes.05G016600, Manes.01G140300, Manes.18G144300, Manes.12G157800, Manes.02G040200, Manes.04G160400, Manes.04G083800, Manes.02G071900, Manes.01G040200, Manes.05G096400, Manes.16G049800, Manes.17G067100, Manes.13G016200, Manes.17G072700, Manes.08G140000, Manes.10G040700, Manes.01G187600, Manes.18G038700, Manes.S039000,
Manes.S074800, Manes.16G001800, Manes.04G025800, Manes.08G066600, Manes.02G099200, Manes.01G193400, Manes.13G131200, Manes.15G003200, Manes.02G062700, Manes.05G114100, Manes.01G076400, Manes.14G088000, Manes.02G090100, Manes.07G066800, Manes.16G123500, Manes.11G165000, Manes.15G140900, Manes.07G026100, Manes.16G026500, Manes.18G050800, Manes.17G120700, Manes.18G017500, Manes.05G024400, Manes.03G006000, Manes.05G187400,
Manes.17G047900, Manes.08G042300, Manes.07G127900, Manes.14G070700, Manes.06G172600, Manes.13G033400, Manes.07G109100, Manes.15G136400, Manes.01G248700, Manes.15G019800, Manes.18G030600, Manes.02G179300, Manes.S076500, Manes.06G075200, Manes.13G072100, Manes.03G022800, Manes.05G011000, Manes.10G128100, Manes.01G208200, Manes.06G109200, Manes.14G119500, Manes.01G104200, Manes.08G121600, Manes.07G035200, Manes.10G070200,
Manes.01G202100, Manes.01G062400, Manes.16G092600, Manes.06G099300, Manes.01G002300, Manes.18G083100, Manes.04G020300, Manes.15G044800, Manes.14G023500, Manes.18G043600, Manes.15G161400, Manes.08G013400, Manes.10G104500, Manes.07G143600, Manes.13G005500, Manes.04G020500, Manes.13G089100, Manes.16G118600, Manes.S066400, Manes.14G166400, Manes.08G027000, Manes.02G072000, Manes.11G050700, Manes.17G004200, Manes.05G080300,
Manes.04G120400, Manes.01G238300, Manes.02G013100, Manes.09G133900, Manes.16G021900, Manes.17G079100, Manes.02G139100, Manes.03G164600, Manes.16G107200, Manes.05G038700, Manes.16G120700, Manes.16G069200, Manes.13G136300, Manes.01G194900, Manes.03G120400, Manes.02G224400, Manes.10G078500, Manes.07G111500, Manes.15G047000, Manes.02G065600, Manes.09G092900, Manes.09G090600, Manes.18G058400, Manes.14G127300, Manes.13G059800,
Manes.01G231200, Manes.10G129700, Manes.03G188600, Manes.12G120100, Manes.18G039400, Manes.07G004400, Manes.03G071100, Manes.15G115400, Manes.06G104000, Manes.16G050400, Manes.01G135200, Manes.17G024000, Manes.01G065200, Manes.10G125700, Manes.08G006000, Manes.02G209000, Manes.09G095000, Manes.13G007300, Manes.10G122200, Manes.11G048700, Manes.09G006000, Manes.05G034700, Manes.05G117700, Manes.05G175600, Manes.09G080300,
Manes.17G116600, Manes.17G076800, Manes.03G114400, Manes.05G000900, Manes.16G095700, Manes.02G067200, Manes.03G050000, Manes.10G081700, Manes.11G003700, Manes.13G154400, Manes.18G144800, Manes.14G082800, Manes.06G050000, Manes.14G045600, Manes.02G021700, Manes.01G060300, Manes.01G164100, Manes.18G044500, Manes.10G067700, Manes.01G246900, Manes.16G097600, Manes.11G008300, Manes.12G116000, Manes.18G033500, Manes.05G031100,
Manes.11G145800, Manes.09G088500, Manes.02G161100, Manes.03G126700, Manes.12G129100, Manes.16G126300, Manes.01G247300, Manes.11G077200, Manes.13G052400, Manes.11G006800, Manes.09G142000, Manes.11G000800, Manes.13G110900, Manes.06G026500, Manes.11G120500, Manes.10G102000, Manes.18G020800, Manes.14G039300, Manes.13G025800, Manes.09G139600, Manes.05G147000, Manes.17G106200, Manes.15G032100, Manes.05G088900, Manes.06G135400,
Manes.11G137200, Manes.07G006000, Manes.03G159500, Manes.02G071400, Manes.03G164000, Manes.13G085000, Manes.04G153700, Manes.11G098400, Manes.02G001200, Manes.06G112200, Manes.04G073200, Manes.02G021600, Manes.04G142900, Manes.01G268500, Manes.15G133000, Manes.02G181000, Manes.04G139800, Manes.13G012200, Manes.18G056400, Manes.01G011900, Manes.02G215300, Manes.12G135000, Manes.13G009900, Manes.07G013000, Manes.03G075200,
Manes.04G087800, Manes.15G149700, Manes.11G137600, Manes.02G199100, Manes.18G104300, Manes.18G026600, Manes.07G074600, Manes.15G136100, Manes.16G126200, Manes.05G107600, Manes.07G072200, Manes.12G140900, Manes.11G163200, Manes.10G040600, Manes.03G079800, Manes.01G260200, Manes.S078900, Manes.04G094500, Manes.02G202700, Manes.08G044800, Manes.03G185100, Manes.18G017600, Manes.01G088800, Manes.04G076000, Manes.09G166400,
Manes.08G103500, Manes.18G033800, Manes.02G213200, Manes.02G101300, Manes.07G130600, Manes.15G059700, Manes.03G113600, Manes.08G093900, Manes.18G016200, Manes.02G000700, Manes.05G181200, Manes.14G004200, Manes.15G000600, Manes.11G059400, Manes.05G188000, Manes.03G194500, Manes.14G019100, Manes.05G098300, Manes.14G059300, Manes.12G102200, Manes.17G007200, Manes.04G013300, Manes.09G153700, Manes.16G044100, Manes.01G269700,
Manes.18G144400, Manes.13G086100, Manes.12G120900, Manes.03G142800, Manes.15G166500, Manes.12G019300, Manes.02G097100, Manes.12G051200, Manes.06G043400, Manes.12G125700, Manes.02G132000, Manes.18G007200, Manes.01G226000, Manes.18G065400, Manes.15G146300, Manes.05G179000, Manes.01G104600, Manes.01G253600, Manes.13G082400, Manes.05G088000, Manes.15G145900, Manes.16G014700, Manes.02G079100, Manes.15G031300, Manes.04G100600,
Manes.09G048400, Manes.14G007500, Manes.01G144400, Manes.14G082000, Manes.15G192800, Manes.09G121800, Manes.02G185300, Manes.02G134500, Manes.05G077000, Manes.01G150300, Manes.15G008700, Manes.14G114500, Manes.01G144700, Manes.05G067800, Manes.03G075400, Manes.03G038100, Manes.16G128500, Manes.06G135200, Manes.02G172100, Manes.09G169600, Manes.16G109300, Manes.17G114400, Manes.06G159200, Manes.16G065100, Manes.09G106500,
Manes.11G006400, Manes.11G031300, Manes.02G137700, Manes.12G082600, Manes.16G133200, Manes.14G056400, Manes.09G040900, Manes.11G073100, Manes.06G151400, Manes.05G048800, Manes.03G046300, Manes.06G020000, Manes.05G140300, Manes.17G013600, Manes.14G134600, Manes.14G014000, Manes.04G011000, Manes.01G199100, Manes.06G072000, Manes.09G090500, Manes.07G048300, Manes.16G025800, Manes.01G146900, Manes.12G057200, Manes.08G106600,
Manes.01G190400, Manes.12G109000, Manes.13G081000, Manes.05G002500, Manes.01G054700, Manes.01G229700, Manes.02G059300, Manes.S098900, Manes.01G013000, Manes.16G095500, Manes.08G138700, Manes.01G237100, Manes.08G140300, Manes.04G143300, Manes.14G057200, Manes.17G049300, Manes.05G019400, Manes.06G082900, Manes.16G104000, Manes.08G025700, Manes.15G050600, Manes.01G141400, Manes.02G139600, Manes.03G055500, Manes.12G149700,
Manes.16G080000, Manes.17G105300, Manes.11G090700, Manes.17G116300, Manes.06G128400, Manes.12G025900, Manes.S064700, Manes.18G024200, Manes.01G259800, Manes.02G187600, Manes.04G094900, Manes.10G064200, Manes.06G082700, Manes.14G087000, Manes.06G071400, Manes.11G044400, Manes.14G106400, Manes.15G167900, Manes.04G015500, Manes.15G141400, Manes.17G074800, Manes.03G122200, Manes.10G152900, Manes.02G106500, Manes.02G169500,
Manes.01G064900, Manes.03G004200, Manes.S034200, Manes.15G043100, Manes.04G030400, Manes.10G067800, Manes.15G030100, Manes.10G020100, Manes.10G025500, Manes.09G158200, Manes.06G125900, Manes.14G166600, Manes.16G098600, Manes.14G034000, Manes.12G042500, Manes.02G025700, Manes.12G079100, Manes.18G045800, Manes.14G115300, Manes.08G027900, Manes.01G130100, Manes.15G113200, Manes.02G196900, Manes.13G110800, Manes.09G061100,
Manes.06G100100, Manes.03G044000, Manes.07G143400, Manes.03G085000, Manes.06G088600, Manes.03G011200, Manes.03G118200, Manes.12G023400, Manes.15G015700, Manes.14G138300, Manes.03G142100, Manes.04G013900, Manes.08G053600, Manes.12G122300, Manes.13G132800, Manes.05G194000, Manes.14G121000, Manes.14G069500, Manes.07G045000, Manes.05G204500, Manes.15G001300, Manes.05G108600, Manes.01G055100, Manes.03G036600, Manes.18G068000,
Manes.06G036700, Manes.10G075800, Manes.10G059200, Manes.12G144400, Manes.03G172500, Manes.10G001300, Manes.01G161300, Manes.06G044100, Manes.06G178900, Manes.01G272700, Manes.01G019400, Manes.09G161700, Manes.11G064600, Manes.07G094500, Manes.08G043800, Manes.03G178900, Manes.15G135000, Manes.06G055200, Manes.13G012400, Manes.02G056200, Manes.11G113600, Manes.12G146100, Manes.04G021000, Manes.01G142300, Manes.09G060900,
Manes.10G110900, Manes.10G098700, Manes.08G093000, Manes.06G103900, Manes.02G004500, Manes.11G138600, Manes.04G080600, Manes.06G040600, Manes.18G104200, Manes.09G019600, Manes.11G134600, Manes.04G007800, Manes.08G099300, Manes.16G113700, Manes.06G088800, Manes.18G030000, Manes.S102200, Manes.17G010500, Manes.03G197300, Manes.01G007000, Manes.16G098900, Manes.18G015200, Manes.18G055700, Manes.10G013300, Manes.12G012900,
Manes.02G002400, Manes.15G072500, Manes.09G026500, Manes.15G089200, Manes.09G061300, Manes.01G203900, Manes.01G228500, Manes.16G095100, Manes.03G030800, Manes.13G116400, Manes.02G178500, Manes.17G020000, Manes.10G150100, Manes.13G026500, Manes.06G119700, Manes.01G202700, Manes.15G147400, Manes.12G001600, Manes.06G103300, Manes.12G153400, Manes.02G053700, Manes.02G216100, Manes.06G062400, Manes.18G036800, Manes.14G139500,
Manes.02G197000, Manes.10G102300, Manes.09G060700, Manes.05G076700, Manes.13G104600, Manes.14G088100, Manes.S031300, Manes.01G169400, Manes.01G127600, Manes.02G006800, Manes.15G138600, Manes.14G059600, Manes.01G035000, Manes.06G150000, Manes.15G175800, Manes.02G101500, Manes.17G000600, Manes.04G140800, Manes.03G201100, Manes.13G070700, Manes.09G015700, Manes.10G055300, Manes.10G121000, Manes.02G215700, Manes.16G043900,
Manes.15G164000, Manes.02G013200, Manes.04G152200, Manes.01G147600, Manes.S111100, Manes.09G160700, Manes.16G004100, Manes.13G136700, Manes.05G064900, Manes.09G137800, Manes.15G177700, Manes.01G002400, Manes.04G021800, Manes.14G092600, Manes.02G013800, Manes.18G067700, Manes.09G139500, Manes.16G112600, Manes.10G011700, Manes.11G069400, Manes.06G156200, Manes.18G044400, Manes.01G254200, Manes.16G100400, Manes.05G062600,
Manes.12G015500, Manes.05G064600, Manes.12G148300, Manes.11G101600, Manes.02G072900, Manes.03G126600, Manes.10G027900, Manes.12G011500, Manes.12G075700, Manes.04G155500, Manes.12G087200, Manes.02G022900, Manes.10G083000, Manes.01G102000, Manes.14G140500, Manes.10G129200, Manes.13G105800, Manes.01G047300, Manes.05G161100, Manes.12G113200, Manes.03G052000, Manes.09G175800, Manes.12G116600, Manes.16G071200, Manes.10G126000,
Manes.08G013200, Manes.02G093300, Manes.14G069600, Manes.05G148000, Manes.13G024700, Manes.02G084500, Manes.02G109500, Manes.10G018600, Manes.15G013100, Manes.13G130700, Manes.16G135400, Manes.03G142600, Manes.05G195900, Manes.11G093100, Manes.09G041300, Manes.16G100200, Manes.16G088200, Manes.02G038500, Manes.15G122300, Manes.04G043700, Manes.18G048000, Manes.08G065200, Manes.16G122400, Manes.04G108000, Manes.16G115700,
Manes.01G015700, Manes.03G006900, Manes.07G021700, Manes.08G033900, Manes.08G106200, Manes.01G169000, Manes.18G000600, Manes.04G035600, Manes.03G040200, Manes.02G123100, Manes.02G084700, Manes.02G013600, Manes.17G100500, Manes.09G161000, Manes.02G116000, Manes.01G132200, Manes.05G048600, Manes.04G110600, Manes.06G153600, Manes.02G120200, Manes.09G131500, Manes.15G050000, Manes.18G141500, Manes.14G065500, Manes.04G068900,
Manes.14G081500, Manes.06G143600, Manes.17G030200, Manes.17G095800, Manes.16G105800, Manes.01G118800, Manes.08G125400, Manes.06G172300, Manes.10G133800, Manes.15G029200, Manes.04G011500, Manes.06G061800, Manes.17G046400, Manes.18G056800, Manes.06G114000, Manes.16G021000, Manes.05G008300, Manes.05G087400, Manes.14G133100, Manes.05G096700, Manes.09G125100, Manes.05G044000, Manes.10G145100, Manes.12G023900, Manes.18G001800,
Manes.09G030600, Manes.12G084900, Manes.04G017800, Manes.15G083000, Manes.05G170700, Manes.07G089100, Manes.02G021900, Manes.06G126300, Manes.16G137800, Manes.01G274100, Manes.04G071600, Manes.12G148200, Manes.09G140200, Manes.11G095600, Manes.16G014300, Manes.12G103100, Manes.02G032500, Manes.15G029000, Manes.02G195300, Manes.02G217400, Manes.02G143600, Manes.09G110500, Manes.16G098000, Manes.08G023100, Manes.02G204700,
Manes.15G047300, Manes.09G119900, Manes.06G058700, Manes.S105100, Manes.14G044600, Manes.06G025300, Manes.05G171700, Manes.11G145600, Manes.01G244700, Manes.12G118700, Manes.08G109300, Manes.10G103700, Manes.09G093800, Manes.02G021200, Manes.06G164700, Manes.05G196200, Manes.02G160000, Manes.12G035000, Manes.16G073000, Manes.01G144200, Manes.03G005800, Manes.10G016600, Manes.09G080500, Manes.03G168000, Manes.13G049200,
Manes.01G173700, Manes.15G117100, Manes.14G131300, Manes.02G028500, Manes.05G127900, Manes.06G047200, Manes.13G105000, Manes.17G091400, Manes.01G037300, Manes.04G134300, Manes.12G119000, Manes.02G078900, Manes.16G090600, Manes.S041600, Manes.05G130400, Manes.15G060500, Manes.06G156900, Manes.01G239000, Manes.07G023100, Manes.15G133200, Manes.09G039400, Manes.09G062000, Manes.03G007000, Manes.04G012500, Manes.07G082700,
Manes.08G086100, Manes.08G092000, Manes.16G005800, Manes.15G155800, Manes.01G263500, Manes.03G211200, Manes.09G098900, Manes.01G162900, Manes.18G093400, Manes.01G068800, Manes.01G241100, Manes.01G007100, Manes.10G133600, Manes.09G147100, Manes.15G177600, Manes.16G062400, Manes.03G171600, Manes.10G017800, Manes.06G075400, Manes.13G125100, Manes.08G043600, Manes.01G201000, Manes.06G052400, Manes.06G172200, Manes.06G173900,
Manes.13G130800, Manes.13G027900, Manes.02G163700, Manes.08G127300, Manes.07G141000, Manes.10G028900, Manes.18G076900, Manes.03G140900, Manes.15G095100, Manes.09G076600, Manes.04G162900, Manes.18G088300, Manes.12G020000, Manes.09G133700, Manes.14G076900, Manes.13G148400, Manes.11G157600, Manes.09G118400, Manes.10G097600, Manes.02G202300, Manes.09G038600, Manes.01G264500, Manes.15G115100, Manes.16G041000, Manes.S016300,
Manes.14G049200, Manes.12G107500, Manes.S053700, Manes.18G120500, Manes.15G096500, Manes.12G137800, Manes.08G001400, Manes.02G128400, Manes.S038800, Manes.09G181800, Manes.09G090200, Manes.09G137100, Manes.11G161300, Manes.02G034500, Manes.01G112500, Manes.11G022800, Manes.01G091700, Manes.02G032100, Manes.09G116500, Manes.17G088200, Manes.15G070200, Manes.07G017400, Manes.07G037800, Manes.06G084200, Manes.06G060600,
Manes.12G134300, Manes.15G130500, Manes.02G062400, Manes.15G156200, Manes.10G026000, Manes.11G058600, Manes.14G065400, Manes.05G031700, Manes.10G117000, Manes.05G154900, Manes.11G088400, Manes.03G165000, Manes.01G258100, Manes.18G049100, Manes.02G036100, Manes.08G047400, Manes.05G166100, Manes.14G029600, Manes.16G129700, Manes.15G150900, Manes.05G006800, Manes.14G136100, Manes.05G042400, Manes.05G116000, Manes.08G080300,
Manes.12G023500, Manes.08G118800, Manes.11G140900, Manes.08G170800, Manes.09G006100, Manes.08G094200, Manes.11G091900, Manes.17G113600, Manes.18G048400, Manes.04G026900, Manes.05G181400, Manes.07G004700, Manes.16G104900, Manes.11G145400, Manes.15G059800, Manes.13G033200, Manes.15G044500, Manes.12G078100, Manes.02G179000, Manes.05G148800, Manes.16G077600, Manes.13G061000, Manes.16G101000, Manes.04G022100, Manes.14G115400,
Manes.16G112300, Manes.04G028000, Manes.09G121000, Manes.15G010700, Manes.11G135800, Manes.08G122100, Manes.09G000700, Manes.14G033200, Manes.07G026200, Manes.12G127400, Manes.11G089000, Manes.14G074400, Manes.01G099400, Manes.08G151100, Manes.01G247800, Manes.09G031800, Manes.12G012200, Manes.06G178400, Manes.16G086900, Manes.15G188600, Manes.09G178300, Manes.16G105600, Manes.03G208400, Manes.15G153300, Manes.01G199900,
Manes.03G068900, Manes.05G075800, Manes.06G082200, Manes.14G053900, Manes.09G144100, Manes.14G035200, Manes.05G135200, Manes.02G133100, Manes.04G024100, Manes.02G053800, Manes.09G004100, Manes.10G101600, Manes.03G210600, Manes.11G061200, Manes.02G085600, Manes.17G044600, Manes.02G118700, Manes.09G011200, Manes.16G024700, Manes.15G037000, Manes.09G092400, Manes.05G195300, Manes.01G266700, Manes.03G133100, Manes.S037700,
Manes.11G098300, Manes.02G195400, Manes.14G021100, Manes.10G097100, Manes.03G173900, Manes.13G104500, Manes.09G090700, Manes.08G102200, Manes.05G088100, Manes.08G167300, Manes.13G113300, Manes.05G035300, Manes.18G084700, Manes.08G024800, Manes.04G029700, Manes.01G107600, Manes.09G179400, Manes.12G115300, Manes.11G057300, Manes.02G092100, Manes.14G124000, Manes.05G161500, Manes.11G060100, Manes.06G104400, Manes.04G028300,
Manes.08G079100, Manes.12G108600, Manes.17G058400, Manes.12G141100, Manes.03G030200, Manes.06G086400, Manes.17G013200, Manes.13G100100, Manes.12G025300, Manes.14G044800, Manes.15G069000, Manes.12G128200, Manes.14G063500, Manes.17G043100, Manes.15G080900, Manes.07G000700, Manes.03G125200, Manes.01G135500, Manes.05G098200, Manes.01G107700, Manes.03G178000, Manes.01G030900, Manes.05G198100, Manes.08G157700, Manes.15G186400,
Manes.05G002200, Manes.04G157800, Manes.14G046400, Manes.07G107900, Manes.02G136200, Manes.06G094500, Manes.07G031700, Manes.02G051000, Manes.05G088200, Manes.03G007800, Manes.08G111100, Manes.01G204000, Manes.15G064600, Manes.01G021900, Manes.18G086800, Manes.13G087300, Manes.04G016300, Manes.14G133500, Manes.18G036400, Manes.05G013300, Manes.01G200400, Manes.05G129800, Manes.02G174000, Manes.04G135800, Manes.01G010000,
Manes.13G146800, Manes.09G036600, Manes.07G089900, Manes.01G181500, Manes.09G187100, Manes.07G074500, Manes.08G024700, Manes.18G064300, Manes.02G069000, Manes.15G142400, Manes.02G145900, Manes.06G156300, Manes.15G155200, Manes.03G139800, Manes.08G002800, Manes.04G141600, Manes.03G178500, Manes.05G124900, Manes.17G070800, Manes.10G142400, Manes.02G159000, Manes.01G124300, Manes.15G065600, Manes.01G193500, Manes.14G156300,
Manes.S073000, Manes.09G115600, Manes.03G156800, Manes.10G117200, Manes.09G042000, Manes.08G050500, Manes.13G115000, Manes.17G118000, Manes.06G119500, Manes.16G009100, Manes.13G079300, Manes.11G133800, Manes.06G145500, Manes.11G044500, Manes.14G127400, Manes.18G024800, Manes.14G112500, Manes.15G021100, Manes.15G084600, Manes.13G054600, Manes.02G211600, Manes.06G097100, Manes.01G178900, Manes.03G095500, Manes.03G028900,
Manes.01G003200, Manes.05G131000, Manes.05G019200, Manes.02G162800, Manes.05G044100, Manes.17G084600, Manes.01G061300, Manes.06G007600, Manes.10G019700, Manes.13G098300, Manes.15G159400, Manes.15G000900, Manes.13G149100, Manes.11G016100, Manes.08G075400, Manes.05G127400, Manes.11G135300, Manes.12G067800, Manes.14G107600, Manes.02G154600, Manes.01G057900, Manes.03G146000, Manes.03G145400, Manes.12G043200, Manes.01G103000,
Manes.04G009300, Manes.10G023600, Manes.05G202900, Manes.03G033400, Manes.01G058300, Manes.12G020600, Manes.17G042300, Manes.05G164200, Manes.07G132800, Manes.02G035000, Manes.18G118900, Manes.03G005300, Manes.S086000, Manes.11G112700, Manes.S057800, Manes.05G038100, Manes.09G186900, Manes.02G177900, Manes.15G108500, Manes.05G037500, Manes.18G060100, Manes.01G225400, Manes.05G200900, Manes.11G034500, Manes.16G051000,
Manes.01G116700, Manes.08G043500, Manes.15G020800, Manes.01G161200, Manes.02G044100, Manes.10G041500, Manes.08G153800, Manes.14G130300, Manes.15G151800, Manes.18G098100, Manes.18G065200, Manes.17G061300, Manes.01G271900, Manes.03G149800, Manes.17G011400, Manes.10G080300, Manes.13G097900, Manes.03G033800, Manes.17G041500, Manes.09G138200, Manes.03G123800, Manes.17G045400, Manes.06G152900, Manes.08G096600, Manes.08G052000,
Manes.07G120700, Manes.01G019500, Manes.17G090700, Manes.08G066300, Manes.06G159100, Manes.05G151400, Manes.17G052000, Manes.15G135600, Manes.07G033200, Manes.16G062100, Manes.05G127300, Manes.01G149100, Manes.08G151800, Manes.12G007600, Manes.01G253500, Manes.06G158200, Manes.01G251400, Manes.15G125100, Manes.16G087100, Manes.04G108700, Manes.08G065000, Manes.01G247900, Manes.13G106100, Manes.18G010200, Manes.01G071400,
Manes.15G077700, Manes.02G045500, Manes.09G095700, Manes.10G097900, Manes.08G124500, Manes.07G019200, Manes.17G029000, Manes.15G122700, Manes.12G040300, Manes.05G176400, Manes.08G164900, Manes.11G144400, Manes.06G164900, Manes.14G141800, Manes.01G235300, Manes.09G153400, Manes.15G005200, Manes.06G147600, Manes.03G005400, Manes.01G156600, Manes.02G077600, Manes.01G157600, Manes.07G042600, Manes.14G071200, Manes.01G225900,
Manes.16G005300, Manes.01G190000, Manes.S044500, Manes.09G179100, Manes.05G021400, Manes.01G254500, Manes.10G066300, Manes.13G130600, Manes.03G034600, Manes.S010500, Manes.12G001200, Manes.06G065700, Manes.08G119500, Manes.13G082700, Manes.18G027800, Manes.16G104700, Manes.07G030800, Manes.02G077200, Manes.03G049200, Manes.10G103900, Manes.14G048300, Manes.07G024800, Manes.05G017700, Manes.03G136400, Manes.S002200,
Manes.01G162800, Manes.06G083200, Manes.08G129800, Manes.04G015100, Manes.01G225500, Manes.15G141500, Manes.01G190600, Manes.16G137700, Manes.14G153500, Manes.02G143800, Manes.18G054400, Manes.04G042700, Manes.04G155400, Manes.01G237300, Manes.S076800, Manes.02G175900, Manes.10G140400, Manes.05G038000, Manes.07G010800, Manes.03G048500, Manes.04G038600, Manes.17G042400, Manes.03G191800, Manes.15G104900, Manes.01G041200,
Manes.18G125400, Manes.16G025600, Manes.01G190100, Manes.16G017100, Manes.13G129800, Manes.14G045100, Manes.02G119000, Manes.15G190700, Manes.17G050200, Manes.13G051300, Manes.03G065900, Manes.16G028700, Manes.13G066800, Manes.07G135100, Manes.03G141300, Manes.01G238400, Manes.14G083200, Manes.08G074100, Manes.16G026000, Manes.12G139900, Manes.15G171000, Manes.18G054800, Manes.10G077200, Manes.15G101200, Manes.18G059900,
Manes.03G057300, Manes.02G172300, Manes.03G037800, Manes.13G021700, Manes.18G063900, Manes.09G149000, Manes.10G045800, Manes.09G160400, Manes.04G055300, Manes.18G035500, Manes.08G050400, Manes.02G125100, Manes.16G136000, Manes.12G055300, Manes.12G059800, Manes.04G097000, Manes.12G097300, Manes.06G119800, Manes.15G176500, Manes.01G275100, Manes.05G092100, Manes.05G043700, Manes.09G065200, Manes.04G141200, Manes.05G165900,
Manes.06G159300, Manes.04G032600, Manes.12G099800, Manes.15G024700, Manes.15G154400, Manes.06G048900, Manes.11G082000, Manes.04G108600, Manes.01G158700, Manes.09G059400, Manes.13G026300, Manes.02G028600, Manes.05G201400, Manes.15G019400, Manes.13G019900, Manes.04G105000, Manes.08G023000, Manes.09G048000, Manes.16G060100, Manes.11G081500, Manes.13G104200, Manes.16G112400, Manes.16G089900, Manes.07G071100, Manes.10G041800,
Manes.09G101000, Manes.11G088300, Manes.06G068400, Manes.05G189600, Manes.01G027100, Manes.05G093900, Manes.15G007100, Manes.15G001500, Manes.09G039500, Manes.12G119100, Manes.08G147800, Manes.02G037000, Manes.01G259900, Manes.05G119900, Manes.10G071300, Manes.05G140400, Manes.09G072300, Manes.06G109700, Manes.02G217900, Manes.11G112300, Manes.03G064400, Manes.16G014600, Manes.08G067700, Manes.16G138100, Manes.08G048100,
Manes.01G229400, Manes.03G088000, Manes.09G058500, Manes.16G045600, Manes.05G021500, Manes.05G191100, Manes.05G109900, Manes.05G159100, Manes.08G004900, Manes.15G045400, Manes.05G137000, Manes.13G106900, Manes.06G088300, Manes.01G109100, Manes.01G227000, Manes.08G153200, Manes.06G126400, Manes.06G028600, Manes.17G101400, Manes.16G082800, Manes.12G008200, Manes.14G079400, Manes.14G089500, Manes.14G126600, Manes.13G070100,
Manes.04G102200, Manes.09G167000, Manes.07G041100, Manes.16G119800, Manes.12G010600, Manes.15G078000, Manes.13G085200, Manes.06G035100, Manes.01G255700, Manes.05G002700, Manes.08G122300, Manes.13G097800, Manes.18G040700, Manes.02G090300, Manes.17G040600, Manes.06G109500, Manes.03G163200, Manes.14G090800, Manes.01G148900, Manes.08G077800, Manes.01G098100, Manes.04G011100, Manes.06G050400, Manes.12G026700, Manes.02G165000,
Manes.02G001000, Manes.01G118900, Manes.10G126200, Manes.04G111000, Manes.03G199300, Manes.07G127600, Manes.08G174200, Manes.07G125400, Manes.03G111400, Manes.10G012500, Manes.15G063400, Manes.11G164400, Manes.15G152600, Manes.06G138200, Manes.02G028100, Manes.18G126900, Manes.06G050100, Manes.03G158100, Manes.18G072700, Manes.05G099400, Manes.03G170100, Manes.02G052000, Manes.07G127500, Manes.05G058700, Manes.04G166200,
Manes.01G182000, Manes.05G134400, Manes.16G038900, Manes.11G043300, Manes.15G108100, Manes.09G098500, Manes.14G027300, Manes.10G083600, Manes.01G167500, Manes.01G262800, Manes.09G061000, Manes.01G206000, Manes.03G047700, Manes.S101400, Manes.01G086300, Manes.01G019600, Manes.05G029600, Manes.05G182800, Manes.05G134900, Manes.04G105700, Manes.S072900, Manes.15G040900, Manes.15G002100, Manes.13G080000, Manes.09G099100,
Manes.07G113400, Manes.17G028900, Manes.04G081900, Manes.01G029300, Manes.17G114300, Manes.01G185800, Manes.09G085900, Manes.18G079400, Manes.09G050700, Manes.04G131900, Manes.03G123000, Manes.09G126600, Manes.14G014900, Manes.02G119200, Manes.15G044300, Manes.18G047000, Manes.03G021300, Manes.14G101700, Manes.05G084200, Manes.06G083900, Manes.17G082100, Manes.11G062400, Manes.03G089600, Manes.07G064000, Manes.13G138900,
Manes.18G018800, Manes.15G001000, Manes.11G051600, Manes.13G024300, Manes.18G054200, Manes.05G179900, Manes.04G141800, Manes.14G162200, Manes.S027300, Manes.13G022300, Manes.01G103900, Manes.09G106600, Manes.01G075700, Manes.16G081800, Manes.15G049900, Manes.17G065000, Manes.03G029100, Manes.04G099600, Manes.14G037900, Manes.08G082900, Manes.15G108200, Manes.11G082500, Manes.07G115900, Manes.04G110500, Manes.13G146400
